Parp2
Organism: Mus musculus (translated from human by orthology)
Identifier: O88554
Protein name: Poly [ADP-ribose] polymerase 2

Regulation collected from pathway and interaction resources:
- Signalling regulators without a cited paper, each inhibits Parp2: Casp3, Casp7, Casp9, Gzmb [KEGG]
- E2f4 (Transcription factor E2F4) regulates transcription of Parp2 [HTRIdb; PMID 17531812]
- Binding partners, no direction known: Cenpb [HPRD, SPIKE; PMID 12217960, 16713569]; Parp1 [BioGRID, HINT, HPRD; PMID 11948190, 19629035, 35271311, 12217960]